A KEGG organism pathway
Organism: Chromobacterium paludis (Prokaryotes > Bacteria > Betaproteobacteria > Chromobacterium)
Derived from the reference map by orthology, which does not show that the pathway is active here.

Genes
  FYK34_00845: ethanolamine utilization protein [K02342; EC 2.7.7.7]
  dnaQ (FYK34_01725): DNA polymerase III subunit epsilon [K02342; EC 2.7.7.7]
  FYK34_05350: 3'-5' exonuclease [K02342; EC 2.7.7.7]
  FYK34_08885: 3'-5' exonuclease [K02342; EC 2.7.7.7]
  dnaE (FYK34_14540): DNA polymerase III subunit alpha [K02337; EC 2.7.7.7]
  FYK34_03185: DNA polymerase III subunit gamma/tau [K02343; EC 2.7.7.7]
  FYK34_13065: DNA polymerase III subunit delta' [K02341; EC 2.7.7.7]
  FYK34_16095: DNA polymerase III subunit delta [K02340; EC 2.7.7.7]
  FYK34_08740: DNA polymerase III subunit chi [K02339; EC 2.7.7.7]
  FYK34_19095: DNA polymerase III subunit beta [K02338; EC 2.7.7.7]
  FYK34_18055: DNA polymerase III subunit beta [K02338; EC 2.7.7.7]
  dnaB (FYK34_06825): replicative DNA helicase [K02314; EC 5.6.2.3]
  dnaB (FYK34_07865): replicative DNA helicase [K02314; EC 5.6.2.3]
  FYK34_13585: DNA primase [K02316; EC 2.7.7.101]
  FYK34_04610: single-stranded DNA-binding protein [K03111]
  rnhA (FYK34_01720): ribonuclease HI [K03469; EC 3.1.26.4]
  rnhB (FYK34_06410): ribonuclease HII [K03470; EC 3.1.26.4]
  polA (FYK34_15070): DNA polymerase I [K02335; EC 2.7.7.7]
  ligA (FYK34_14200): NAD-dependent DNA ligase LigA [K01972; EC 6.5.1.2]

Name of this pathway: DNA replication - Chromobacterium paludis
KEGG pathway chrm03030
Class: Genetic Information Processing > Replication and repair
